MapMan bin: Protein biosynthesis > mRNA quality control > NGD No-Go Decay > Ribosome-associated Quality Control (RQC) complex
Species: Oryza sativa Kitaake
Database: MapMan bin assignment (PLAZA 5.0)
Identifier: 17.3.3.2
Parent bin: Protein biosynthesis > mRNA quality control > NGD No-Go Decay
Child terms with annotated genes: Protein biosynthesis > mRNA quality control > NGD No-Go Decay > Ribosome-associated Quality Control (RQC) complex > E3 ubiquitin ligase component LTN1 (1); Protein biosynthesis > mRNA quality control > NGD No-Go Decay > Ribosome-associated Quality Control (RQC) complex > component RQC1 (1); Protein biosynthesis > mRNA quality control > NGD No-Go Decay > Ribosome-associated Quality Control (RQC) complex > component RQC2 (1)

Protein biosynthesis > mRNA quality control > NGD No-Go Decay > Ribosome-associated Quality Control (RQC) complex > E3 ubiquitin ligase component LTN1 (1):
OsKitaake01g494300

Protein biosynthesis > mRNA quality control > NGD No-Go Decay > Ribosome-associated Quality Control (RQC) complex > component RQC1 (1):
- OsKitaake09g164100

Protein biosynthesis > mRNA quality control > NGD No-Go Decay > Ribosome-associated Quality Control (RQC) complex > component RQC2 (1):
- OsKitaake12g178900
